L-leucine biosynthesis in Streptococcus mutans UA159

Class: Amino-acid biosynthesis. Proteins placed by automatic annotation (unreviewed entries).

Sub-pathway: L-leucine from 3-methyl-2-oxobutanoate
Step 1 of 4: 2-isopropylmalate synthase (EC 2.3.3.13). Genes: leuA (SMU_1384, Q8DTG2)
  3-methyl-2-oxobutanoate + acetyl-CoA + H2O = (2S)-2-isopropylmalate + CoA + H(+) [RHEA:21524]
Step 4 of 4: branched-chain-amino-acid transaminase (EC 2.6.1.42). Genes: ilvE (SMU_1203, Q8DTW7)
  L-leucine + 2-oxoglutarate = 4-methyl-2-oxopentanoate + L-glutamate [RHEA:18321]
  L-isoleucine + 2-oxoglutarate = (S)-3-methyl-2-oxopentanoate + L-glutamate [RHEA:24801]
  L-valine + 2-oxoglutarate = 3-methyl-2-oxobutanoate + L-glutamate [RHEA:24813]
